Organism: Leifsonia aquatica. Proteins placed by automatic annotation (unreviewed entries).

Other members. Genes: FHX33_001539 (A0A7W4UVF6), FHX33_001603 (A0A7W4UWI1)

Pathway: phospholipid metabolism (lipid metabolism) in Leifsonia aquatica.
